Organism: Cellulosimicrobium protaetiae. Proteins placed by automatic annotation (unreviewed entries).

Sub-pathway: L-cysteine from L-homocysteine and L-serine
Step 1 of 2: cystathionine beta-synthase (EC 4.2.1.22). Genes: FIC82_007230 (A0A6M5UFP2)
  L-homocysteine + L-serine = L,L-cystathionine + H2O [RHEA:10112]

Pathway: L-cysteine biosynthesis (amino-acid biosynthesis) in Cellulosimicrobium protaetiae.
